L-lysine biosynthesis via DAP pathway in Methylobacillus flagellatus KT

Class: Amino-acid biosynthesis. Proteins placed by automatic annotation (unreviewed entries).

Sub-pathway: (S)-tetrahydrodipicolinate from L-aspartate
Step 1 of 4: aspartate kinase (EC 2.7.2.4). Genes: Mfla_0567 (Q1H3V0)
  L-aspartate + ATP = 4-phospho-L-aspartate + ADP [RHEA:23776]
Step 2 of 4: aspartate-semialdehyde dehydrogenase (EC 1.2.1.11). Genes: asd (Mfla_1702, Q1H0L7)
  L-aspartate 4-semialdehyde + phosphate + NADP(+) = 4-phospho-L-aspartate + NADPH + H(+) [RHEA:24284]
Step 3 of 4: 4-hydroxy-tetrahydrodipicolinate synthase (EC 4.3.3.7). Genes: dapA (Mfla_0843, Q1H2N2)
  L-aspartate 4-semialdehyde + pyruvate = (2S,4S)-4-hydroxy-2,3,4,5-tetrahydrodipicolinate + H2O + H(+) [RHEA:34171]
Step 4 of 4: 4-hydroxy-tetrahydrodipicolinate reductase (EC 1.17.1.8). Genes: dapB (Mfla_0777, Q1H392)
  (S)-2,3,4,5-tetrahydrodipicolinate + NADP(+) + H2O = (2S,4S)-4-hydroxy-2,3,4,5-tetrahydrodipicolinate + NADPH + H(+) [RHEA:35331]
  (S)-2,3,4,5-tetrahydrodipicolinate + NAD(+) + H2O = (2S,4S)-4-hydroxy-2,3,4,5-tetrahydrodipicolinate + NADH + H(+) [RHEA:35323]

Sub-pathway: DL-2,6-diaminopimelate from LL-2,6-diaminopimelate
Step 1 of 1: diaminopimelate epimerase (EC 5.1.1.7). Genes: dapF (Mfla_0196, Q1H4X0)
  (2S,6S)-2,6-diaminopimelate = meso-2,6-diaminopimelate [RHEA:15393]

Sub-pathway: L-lysine from DL-2,6-diaminopimelate
Step 1 of 1: diaminopimelate decarboxylase (EC 4.1.1.20). Genes: lysA (Mfla_2443, Q1GYH9)
  meso-2,6-diaminopimelate + H(+) = L-lysine + CO2 [RHEA:15101]
